One subsystem of EMBL GEMs Immundisolibacter cernigliae TR3 2, a genome-scale metabolic model of Immundisolibacter cernigliae TR3 2: 115 reactions and 19 genes.
The model file names no subsystems; reactions are grouped by the subsystem or pathway that their identifiers have in BiGG, VMH, KEGG or MetaCyc, so a group may be only a fragment of its pathway.

1. 2-acyl-glycerophospho-ethanolamine acyltransferase (n-C14:1)
   2-Acyl-sn-glycero-3-phosphoethanolamine (n-C14:1) + ATP + Tetradecenoate (n-C14:1) → AMP + Phosphatidylethanolamine (ditetradec-7-enoyl, n-C14:1) + Diphosphate  (cytosol)
   Genes: WP_083214830.1 or WP_083215002.1

2. Acyl-(acyl carrier protein):phosphate acyltransferase (C12:0)
   Dodecanoyl-ACP (n-C12:0ACP) + H+ + Phosphate → Acyl carrier protein + Dodecanoly-phosphate (n-C12:0)  (cytosol)
   Genes: WP_068803054.1 or (WP_068803054.1 and WP_068803058.1)

3. Acyl-phosphate:glycerol-3-phosphate acyltransferase (C12:0)
   Dodecanoly-phosphate (n-C12:0) + Glycerol 3-phosphate → 1-dodecanoyl-sn-glycerol 3-phosphate + H+ + Phosphate  (cytosol)
   Genes: WP_068807498.1

4. 1-tetradecanoyl-sn-glycerol 3-phosphate O-acyltransferase (n-C12:0), EC 2.3.1.51
   1-dodecanoyl-sn-glycerol 3-phosphate + Dodecanoyl-ACP (n-C12:0ACP) → Acyl carrier protein + 1,2-didodecanoyl-sn-glycerol 3-phosphate  (cytosol)
   Genes: WP_068804839.1

5. CDP-diacylglycerol synthetase (n-C12:0), EC 2.7.7.41
   CTP + H+ + 1,2-didodecanoyl-sn-glycerol 3-phosphate → CDP-1,2-didodecanoylglycerol + Diphosphate  (cytosol)
   Genes: WP_068806765.1

6. Phosphatidylglycerol synthase (n-C12:0), EC 2.7.8.5
   CDP-1,2-didodecanoylglycerol + Glycerol 3-phosphate → CMP + H+ + Phosphatidylglycerophosphate (didodecanoyl, n-C12:0)  (cytosol)
   Genes: WP_068802909.1

7. Phosphatidylglycerol phosphate phosphatase (n-C14:0), EC 3.1.3.27
   H2O + Phosphatidylglycerophosphate (didodecanoyl, n-C12:0) → Phosphatidylglycerol (didodecanoyl, n-C12:0) + Phosphate  (cytosol)
   Genes: WP_068804715.1

8. Phosphatidylserine syntase (n-C12:0), EC 2.7.8.8
   CDP-1,2-didodecanoylglycerol + L-Serine → CMP + H+ + Phosphatidylserine (didodecanoyl, n-C12:0)  (cytosol)
   Genes: WP_068807407.1

9. Phosphatidylserine decarboxylase (n-C12:0), EC 4.1.1.65
   H+ + Phosphatidylserine (didodecanoyl, n-C12:0) → CO2 + Phosphatidylethanolamine (didodecanoyl, n-C12:0)  (cytosol)
   Genes: WP_068808389.1

10. Acyl-(acyl carrier protein):phosphate acyltransferase (C14:0)
   H+ + Myristoyl-ACP (n-C14:0ACP) + Phosphate → Acyl carrier protein + Tetradecanoyl-phosphate (n-C14:0)  (cytosol)
   Genes: WP_068803054.1 or (WP_068803054.1 and WP_068803058.1)

11. Acyl-phosphate:glycerol-3-phosphate acyltransferase (C14:0)
   Glycerol 3-phosphate + Tetradecanoyl-phosphate (n-C14:0) → 1-tetradecanoyl-sn-glycerol 3-phosphate + H+ + Phosphate  (cytosol)
   Genes: WP_068807498.1

12. 1-tetradecanoyl-sn-glycerol 3-phosphate O-acyltransferase (n-C14:0), EC 2.3.1.51
   1-tetradecanoyl-sn-glycerol 3-phosphate + Myristoyl-ACP (n-C14:0ACP) → Acyl carrier protein + 1,2-ditetradecanoyl-sn-glycerol 3-phosphate  (cytosol)
   Genes: WP_068804839.1

13. CDP-diacylglycerol synthetase (n-C14:0), EC 2.7.7.41
   CTP + H+ + 1,2-ditetradecanoyl-sn-glycerol 3-phosphate → CDP-1,2-ditetradecanoylglycerol + Diphosphate  (cytosol)
   Genes: WP_068806765.1

14. Phosphatidylglycerol synthase (n-C14:0)
   CDP-1,2-ditetradecanoylglycerol + Glycerol 3-phosphate → CMP + H+ + Phosphatidylglycerophosphate (ditetradecanoyl, n-C14:0)  (cytosol)
   Genes: WP_068802909.1

15. Phosphatidylglycerol phosphate phosphatase (n-C14:0)
   H2O + Phosphatidylglycerophosphate (ditetradecanoyl, n-C14:0) → Phosphatidylglycerol (ditetradecanoyl, n-C14:0) + Phosphate  (cytosol)
   Genes: WP_068804715.1

16. Phosphatidylserine syntase (n-C14:0)
   CDP-1,2-ditetradecanoylglycerol + L-Serine → CMP + H+ + Phosphatidylserine (ditetradecanoyl, n-C14:0)  (cytosol)

17. Phosphatidylserine decarboxylase (n-C14:0)
   H+ + Phosphatidylserine (ditetradecanoyl, n-C14:0) → CO2 + Phosphatidylethanolamine (ditetradecanoyl, n-C14:0)  (cytosol)
   Genes: WP_068808389.1

18. Phosphatidate phosphatase (n-C14:0)
   H2O + 1,2-ditetradecanoyl-sn-glycerol 3-phosphate → 1,2-Diacyl-sn-glycerol (ditetradecanoyl, n-C14:0) + Phosphate  (cytosol)

19. Diacylglycerol kinase (n-C14:0)
   1,2-Diacyl-sn-glycerol (ditetradecanoyl, n-C14:0) + ATP → ADP + H+ + 1,2-ditetradecanoyl-sn-glycerol 3-phosphate  (cytosol)
   Genes: WP_068806104.1

20. Acyl-(acyl carrier protein):phosphate acyltransferase (C14:1)
   H+ + Phosphate + Cis-tetradec-7-enoyl-[acyl-carrier protein] (n-C14:1) → Acyl carrier protein + Tetradecanoyl-phosphate (n-C14:1)  (cytosol)
   Genes: WP_068803054.1 or (WP_068803054.1 and WP_068803058.1)

21. Acyl-phosphate:glycerol-3-phosphate acyltransferase (C14:1)
   Glycerol 3-phosphate + Tetradecanoyl-phosphate (n-C14:1) → 1-tetradec-7-enoyl-sn-glycerol 3-phosphate + H+ + Phosphate  (cytosol)
   Genes: WP_068807498.1

22. 1-tetradec-7-enoyl-sn-glycerol 3-phosphate O-acyltransferase (n-C14:1), EC 2.3.1.51
   1-tetradec-7-enoyl-sn-glycerol 3-phosphate + Cis-tetradec-7-enoyl-[acyl-carrier protein] (n-C14:1) → Acyl carrier protein + 1,2-ditetradec-7-enoyl-sn-glycerol 3-phosphate  (cytosol)
   Genes: WP_068804839.1

23. CDP-diacylglycerol synthetase (n-C14:1), EC 2.7.7.41
   CTP + H+ + 1,2-ditetradec-7-enoyl-sn-glycerol 3-phosphate → CDP-1,2-ditetradec-7-enoylglycerol + Diphosphate  (cytosol)
   Genes: WP_068806765.1

24. Phosphatidylglycerol synthase (n-C14:1)
   CDP-1,2-ditetradec-7-enoylglycerol + Glycerol 3-phosphate → CMP + H+ + Phosphatidylglycerophosphate (ditetradec-7-enoyl, n-C14:1)  (cytosol)
   Genes: WP_068802909.1

25. Phosphatidylglycerol phosphate phosphatase (n-C14:1)
   H2O + Phosphatidylglycerophosphate (ditetradec-7-enoyl, n-C14:1) → Phosphatidylglycerol (ditetradec-7-enoyl, n-C14:1) + Phosphate  (cytosol)
   Genes: WP_068804715.1

26. Acyl-(acyl carrier protein):phosphate acyltransferase (C16:0)
   H+ + Palmitoyl-ACP (n-C16:0ACP) + Phosphate → Acyl carrier protein + Hexadecanoyl-phosphate (n-C16:0)  (cytosol)
   Genes: WP_068803054.1 or (WP_068803054.1 and WP_068803058.1)

27. Acyl-phosphate:glycerol-3-phosphate acyltransferase (C16:0)
   Glycerol 3-phosphate + Hexadecanoyl-phosphate (n-C16:0) → 1-hexadecanoyl-sn-glycerol 3-phosphate + H+ + Phosphate  (cytosol)
   Genes: WP_068807498.1

28. 1-hexadecanoyl-sn-glycerol 3-phosphate O-acyltransferase (n-C16:0), EC 2.3.1.51
   1-hexadecanoyl-sn-glycerol 3-phosphate + Palmitoyl-ACP (n-C16:0ACP) → Acyl carrier protein + 1,2-dihexadecanoyl-sn-glycerol 3-phosphate  (cytosol)
   Genes: WP_068804839.1

29. CDP-diacylglycerol synthetase (n-C16:0), EC 2.7.7.41
   CTP + H+ + 1,2-dihexadecanoyl-sn-glycerol 3-phosphate → CDP-1,2-dihexadecanoylglycerol + Diphosphate  (cytosol)
   Genes: WP_068806765.1

30. Phosphatidylglycerol synthase (n-C16:0), EC 2.7.8.5
   CDP-1,2-dihexadecanoylglycerol + Glycerol 3-phosphate → CMP + H+ + Phosphatidylglycerophosphate (dihexadecanoyl, n-C16:0)  (cytosol)
   Genes: WP_068802909.1

31. Phosphatidylglycerol phosphate phosphatase (n-C16:0), EC 3.1.3.27
   H2O + Phosphatidylglycerophosphate (dihexadecanoyl, n-C16:0) → Phosphatidylglycerol (dihexadecanoyl, n-C16:0) + Phosphate  (cytosol)
   Genes: WP_068804715.1

32. Phosphatidylserine syntase (n-C16:0), EC 2.7.8.8
   CDP-1,2-dihexadecanoylglycerol + L-Serine → CMP + H+ + Phosphatidylserine (dihexadecanoyl, n-C16:0)  (cytosol)
   Genes: WP_068807407.1

33. Phosphatidylserine decarboxylase (n-C16:0), EC 4.1.1.65
   H+ + Phosphatidylserine (dihexadecanoyl, n-C16:0) → CO2 + Phosphatidylethanolamine (dihexadecanoyl, n-C16:0)  (cytosol)
   Genes: WP_068808389.1

34. Phosphatidate phosphatase (n-C16:0), EC 3.1.3.4
   H2O + 1,2-dihexadecanoyl-sn-glycerol 3-phosphate → 1,2-Diacyl-sn-glycerol (dihexadecanoyl, n-C16:0) + Phosphate  (cytosol)

35. Diacylglycerol kinase (n-C16:0), EC 2.7.1.107
   1,2-Diacyl-sn-glycerol (dihexadecanoyl, n-C16:0) + ATP → ADP + H+ + 1,2-dihexadecanoyl-sn-glycerol 3-phosphate  (cytosol)
   Genes: WP_068806104.1 or WP_083215040.1

36. Acyl-(acyl carrier protein):phosphate acyltransferase (C16:1)
   H+ + Cis-hexadec-9-enoyl-[acyl-carrier protein] (n-C16:1) + Phosphate → Acyl carrier protein + Hexadecanoyl-phosphate (n-C16:1)  (cytosol)
   Genes: WP_068803054.1 or (WP_068803054.1 and WP_068803058.1)

37. Acyl-phosphate:glycerol-3-phosphate acyltransferase (C16:1)
   Glycerol 3-phosphate + Hexadecanoyl-phosphate (n-C16:1) → 1-hexadec-9-enoyl-sn-glycerol 3-phosphate + H+ + Phosphate  (cytosol)
   Genes: WP_068807498.1

38. 1-hexadec-7-enoyl-sn-glycerol 3-phosphate O-acyltransferase (n-C16:1), EC 2.3.1.51
   1-hexadec-9-enoyl-sn-glycerol 3-phosphate + Cis-hexadec-9-enoyl-[acyl-carrier protein] (n-C16:1) → Acyl carrier protein + 1,2-dihexadec-9-enoyl-sn-glycerol 3-phosphate  (cytosol)
   Genes: WP_068804839.1

39. CDP-diacylglycerol synthetase (n-C16:1), EC 2.7.7.41
   CTP + H+ + 1,2-dihexadec-9-enoyl-sn-glycerol 3-phosphate → CDP-1,2-dihexadec-9-enoylglycerol + Diphosphate  (cytosol)
   Genes: WP_068806765.1

40. Phosphatidylglycerol synthase (n-C16:1), EC 2.7.8.5
   CDP-1,2-dihexadec-9-enoylglycerol + Glycerol 3-phosphate → CMP + H+ + Phosphatidylglycerophosphate (dihexadec-9-enoyl, n-C16:1)  (cytosol)
   Genes: WP_068802909.1

41. Phosphatidylglycerol phosphate phosphatase (n-C16:1), EC 3.1.3.27
   H2O + Phosphatidylglycerophosphate (dihexadec-9-enoyl, n-C16:1) → Phosphatidylglycerol (dihexadec-9-enoyl, n-C16:1) + Phosphate  (cytosol)
   Genes: WP_068804715.1

42. Phosphatidylserine syntase (n-C16:1), EC 2.7.8.8
   CDP-1,2-dihexadec-9-enoylglycerol + L-Serine → CMP + H+ + Phosphatidylserine (dihexadec-9-enoyl, n-C16:1)  (cytosol)
   Genes: WP_068807407.1

43. Phosphatidylserine decarboxylase (n-C16:1), EC 4.1.1.65
   H+ + Phosphatidylserine (dihexadec-9-enoyl, n-C16:1) → CO2 + Phosphatidylethanolamine (dihexadec-9enoyl, n-C16:1)  (cytosol)
   Genes: WP_068808389.1

44. Phosphatidate phosphatase (n-C16:1)
   H2O + 1,2-dihexadec-9-enoyl-sn-glycerol 3-phosphate → 1,2-Diacyl-sn-glycerol (dihexadec-9-enoyl, n-C16:1) + Phosphate  (cytosol)

45. Diacylglycerol kinase (n-C16:1)
   1,2-Diacyl-sn-glycerol (dihexadec-9-enoyl, n-C16:1) + ATP → ADP + H+ + 1,2-dihexadec-9-enoyl-sn-glycerol 3-phosphate  (cytosol)
   Genes: WP_068806104.1

46. Acyl-(acyl carrier protein):phosphate acyltransferase (C18:0)
   H+ + Octadecanoyl-ACP (n-C18:0ACP) + Phosphate → Acyl carrier protein + Octadecanoyl-phosphate (n-C18:0)  (cytosol)
   Genes: WP_068803054.1 or (WP_068803054.1 and WP_068803058.1)

47. Acyl-phosphate:glycerol-3-phosphate acyltransferase (C18:0)
   Glycerol 3-phosphate + Octadecanoyl-phosphate (n-C18:0) → 1-octadecanoyl-sn-glycerol 3-phosphate + H+ + Phosphate  (cytosol)
   Genes: WP_068807498.1

48. 1-octadecanoyl-sn-glycerol 3-phosphate O-acyltransferase (n-C18:0), EC 2.3.1.51
   1-octadecanoyl-sn-glycerol 3-phosphate + Octadecanoyl-ACP (n-C18:0ACP) → Acyl carrier protein + 1,2-dioctadecanoyl-sn-glycerol 3-phosphate  (cytosol)
   Genes: WP_068804839.1

49. CDP-diacylglycerol synthetase (n-C18:0), EC 2.7.7.41
   CTP + H+ + 1,2-dioctadecanoyl-sn-glycerol 3-phosphate → CDP-1,2-dioctadecanoylglycerol + Diphosphate  (cytosol)
   Genes: WP_068806765.1

50. Phosphatidylglycerol synthase (n-C18:0), EC 2.7.8.5
   CDP-1,2-dioctadecanoylglycerol + Glycerol 3-phosphate → CMP + H+ + Phosphatidylglycerophosphate (dioctadecanoyl, n-C18:0)  (cytosol)
   Genes: WP_068802909.1

51. Phosphatidylglycerol phosphate phosphatase (n-C18:0), EC 3.1.3.27
   H2O + Phosphatidylglycerophosphate (dioctadecanoyl, n-C18:0) → Phosphatidylglycerol (dioctadecanoyl, n-C18:0) + Phosphate  (cytosol)
   Genes: WP_068804715.1

52. Phosphatidylserine syntase (n-C18:0), EC 2.7.8.8
   CDP-1,2-dioctadecanoylglycerol + L-Serine → CMP + H+ + Phosphatidylserine (dioctadecanoyl, n-C18:0)  (cytosol)
   Genes: WP_068807407.1

53. Phosphatidylserine decarboxylase (n-C18:0), EC 4.1.1.65
   H+ + Phosphatidylserine (dioctadecanoyl, n-C18:0) → CO2 + Phosphatidylethanolamine (dioctadecanoyl, n-C18:0)  (cytosol)
   Genes: WP_068808389.1

54. Phosphatidate phosphatase (n-C18:0)
   H2O + 1,2-dioctadecanoyl-sn-glycerol 3-phosphate → 1,2-Diacyl-sn-glycerol (dioctadecanoyl, n-C18:0) + Phosphate  (cytosol)

55. Diacylglycerol kinase (n-C18:0)
   1,2-Diacyl-sn-glycerol (dioctadecanoyl, n-C18:0) + ATP → ADP + H+ + 1,2-dioctadecanoyl-sn-glycerol 3-phosphate  (cytosol)
   Genes: WP_068806104.1

56. Acyl-(acyl carrier protein):phosphate acyltransferase (C18:1)
   H+ + Cis-octadec-11-enoyl-[acyl-carrier protein] (n-C18:1) + Phosphate → Acyl carrier protein + Octadecanoyl-phosphate (n-C18:1)  (cytosol)
   Genes: WP_068803054.1 or (WP_068803054.1 and WP_068803058.1)

57. Acyl-phosphate:glycerol-3-phosphate acyltransferase (C18:1)
   Glycerol 3-phosphate + Octadecanoyl-phosphate (n-C18:1) → 1-octadec-11-enoyl-sn-glycerol 3-phosphate + H+ + Phosphate  (cytosol)
   Genes: WP_068807498.1

58. 1-octadec-7-enoyl-sn-glycerol 3-phosphate O-acyltransferase (n-C18:1), EC 2.3.1.51
   1-octadec-11-enoyl-sn-glycerol 3-phosphate + Cis-octadec-11-enoyl-[acyl-carrier protein] (n-C18:1) → Acyl carrier protein + 1,2-dioctadec-11-enoyl-sn-glycerol 3-phosphate  (cytosol)
   Genes: WP_068804839.1

59. CDP-diacylglycerol synthetase (n-C18:1), EC 2.7.7.41
   CTP + H+ + 1,2-dioctadec-11-enoyl-sn-glycerol 3-phosphate → CDP-1,2-dioctadec-11-enoylglycerol + Diphosphate  (cytosol)
   Genes: WP_068806765.1

60. Phosphatidylglycerol synthase (n-C18:1), EC 2.7.8.5
   CDP-1,2-dioctadec-11-enoylglycerol + Glycerol 3-phosphate → CMP + H+ + Phosphatidylglycerophosphate (dioctadec-11-enoyl, n-C18:1)  (cytosol)
   Genes: WP_068802909.1

61. Phosphatidylglycerol phosphate phosphatase (n-C18:1), EC 3.1.3.27
   H2O + Phosphatidylglycerophosphate (dioctadec-11-enoyl, n-C18:1) → Phosphatidylglycerol (dioctadec-11-enoyl, n-C18:1) + Phosphate  (cytosol)
   Genes: WP_068804715.1

62. Phosphatidylserine syntase (n-C18:1), EC 2.7.8.8
   CDP-1,2-dioctadec-11-enoylglycerol + L-Serine → CMP + H+ + Phosphatidylserine (dioctadec-11-enoyl, n-C18:1)  (cytosol)
   Genes: WP_068807407.1

63. Phosphatidylserine decarboxylase (n-C18:1), EC 4.1.1.65
   H+ + Phosphatidylserine (dioctadec-11-enoyl, n-C18:1) → CO2 + Phosphatidylethanolamine (dioctadec-11-enoyl, n-C18:1)  (cytosol)
   Genes: WP_068808389.1

64. Phosphatidate phosphatase (n-C18:1)
   H2O + 1,2-dioctadec-11-enoyl-sn-glycerol 3-phosphate → 1,2-Diacyl-sn-glycerol (dioctadec-11-enoyl, n-C18:1) + Phosphate  (cytosol)

65. Diacylglycerol kinase (n-C18:1)
   1,2-Diacyl-sn-glycerol (dioctadec-11-enoyl, n-C18:1) + ATP → ADP + H+ + 1,2-dioctadec-11-enoyl-sn-glycerol 3-phosphate  (cytosol)
   Genes: WP_068806104.1

66. Glycerol-3-phosphate dehydrogenase (NADP), EC 1.1.1.94
   Dihydroxyacetone phosphate + H+ + NADPH → Glycerol 3-phosphate + NADP+  (cytosol)
   Genes: WP_083215001.1

67. Glycerophosphodiester phosphodiesterase (Glycerophosphoethanolamine), EC 3.1.4.46
   Sn-Glycero-3-phosphoethanolamine + H2O → Ethanolamine + Glycerol 3-phosphate + H+  (cytosol)
   Genes: WP_068806699.1 or WP_068807050.1

68. Phosphatidylglycerol phosphate phosphatase (periplasm, n-C14:0), EC 3.1.3.27
   H2O + Phosphatidylglycerophosphate (didodecanoyl, n-C12:0) → Phosphatidylglycerol (didodecanoyl, n-C12:0) + Phosphate  (periplasm)
   Genes: WP_068804715.1

69. Cardiolipin synthase (periplasmic, n-C12:0)
   2 Phosphatidylglycerol (didodecanoyl, n-C12:0) ⇌ Cardiolipin (tetradodecanoyl, n-C12:0) + Glycerol  (periplasm)
   Genes: WP_068802783.1 or WP_068807753.1

70. Cardiolipin hydrolase (periplasm, n-C12:0)
   Cardiolipin (tetradodecanoyl, n-C12:0) + H2O → H+ + 1,2-didodecanoyl-sn-glycerol 3-phosphate + Phosphatidylglycerol (didodecanoyl, n-C12:0)  (periplasm)

71. Phospholipase A2 (phosphatidate, n-C12:0) (periplasm), EC 3.1.1.4
   H2O + 1,2-didodecanoyl-sn-glycerol 3-phosphate → 1-dodecanoyl-sn-glycerol 3-phosphate + Dodecanoate (n-C12:0) + H+  (periplasm)

72. Lysophospholipase L1 (2-acylglycerophosphotidate, n-C12:0) (periplasm), EC 3.1.1.5
   1-dodecanoyl-sn-glycerol 3-phosphate + H2O → Dodecanoate (n-C12:0) + Glycerol 3-phosphate + H+  (periplasm)
   Genes: WP_083214825.1

73. Cardiolipin synthase (periplasmic, n-C14:0)
   2 Phosphatidylglycerol (ditetradecanoyl, n-C14:0) ⇌ Cardiolipin (tetratetradecanoyl, n-C14:0) + Glycerol  (periplasm)
   Genes: WP_068802783.1 or WP_068807753.1

74. Cardiolipin hydrolase (periplasm, n-C14:0)
   Cardiolipin (tetratetradecanoyl, n-C14:0) + H2O → H+ + 1,2-ditetradecanoyl-sn-glycerol 3-phosphate + Phosphatidylglycerol (ditetradecanoyl, n-C14:0)  (periplasm)

75. Phospholipase A2 (phosphatidate, n-C14:0) (periplasm), EC 3.1.1.4
   H2O + 1,2-ditetradecanoyl-sn-glycerol 3-phosphate → 1-tetradecanoyl-sn-glycerol 3-phosphate + H+ + Tetradecanoate (n-C14:0)  (periplasm)

76. Lysophospholipase L1 (2-acylglycerophosphotidate, n-C14:0) (periplasm), EC 3.1.1.5
   1-tetradecanoyl-sn-glycerol 3-phosphate + H2O → Glycerol 3-phosphate + H+ + Tetradecanoate (n-C14:0)  (periplasm)
   Genes: WP_083214825.1

77. Cardiolipin synthase (periplasmic, n-C14:1)
   2 Phosphatidylglycerol (ditetradec-7-enoyl, n-C14:1) ⇌ Cardiolipin (tetratetradec-7-enoyl, n-C14:1) + Glycerol  (periplasm)
   Genes: WP_068802783.1 or WP_068807753.1

78. Cardiolipin hydrolase (periplasm, n-C14:1)
   Cardiolipin (tetratetradec-7-enoyl, n-C14:1) + H2O → H+ + 1,2-ditetradec-7-enoyl-sn-glycerol 3-phosphate + Phosphatidylglycerol (ditetradec-7-enoyl, n-C14:1)  (periplasm)

79. Phospholipase A2 (phosphatidate, n-C14:1) (periplasm), EC 3.1.1.4
   H2O + 1,2-ditetradec-7-enoyl-sn-glycerol 3-phosphate → 1-tetradec-7-enoyl-sn-glycerol 3-phosphate + H+ + Tetradecenoate (n-C14:1)  (periplasm)

80. Lysophospholipase L1 (2-acylglycerophosphotidate, n-C14:1) (periplasm), EC 3.1.1.5
   1-tetradec-7-enoyl-sn-glycerol 3-phosphate + H2O → Glycerol 3-phosphate + H+ + Tetradecenoate (n-C14:1)  (periplasm)
   Genes: WP_083214825.1

81. Cardiolipin synthase (periplasmic, n-C16:0)
   2 Phosphatidylglycerol (dihexadecanoyl, n-C16:0) ⇌ Cardiolipin (tetrahexadecanoyl, n-C16:0) + Glycerol  (periplasm)
   Genes: WP_068802783.1 or WP_068807753.1

82. Cardiolipin hydrolase (periplasm, n-C16:0)
   Cardiolipin (tetrahexadecanoyl, n-C16:0) + H2O → H+ + 1,2-dihexadecanoyl-sn-glycerol 3-phosphate + Phosphatidylglycerol (dihexadecanoyl, n-C16:0)  (periplasm)

83. Phospholipase A2 (phosphatidate, n-C16:0) (periplasm), EC 3.1.1.4
   H2O + 1,2-dihexadecanoyl-sn-glycerol 3-phosphate → 1-hexadecanoyl-sn-glycerol 3-phosphate + H+ + Hexadecanoate (n-C16:0)  (periplasm)

84. Lysophospholipase L1 (2-acylglycerophosphotidate, n-C16:0) (periplasm), EC 3.1.1.5
   1-hexadecanoyl-sn-glycerol 3-phosphate + H2O → Glycerol 3-phosphate + H+ + Hexadecanoate (n-C16:0)  (periplasm)
   Genes: WP_083214825.1

85. Cardiolipin synthase (periplasmic, n-C16:1)
   2 Phosphatidylglycerol (dihexadec-9-enoyl, n-C16:1) ⇌ Cardiolipin (tetrahexadec-9-enoyl, n-C16:1) + Glycerol  (periplasm)
   Genes: WP_068802783.1 or WP_068807753.1

86. Cardiolipin hydrolase (periplasm, n-C16:1)
   Cardiolipin (tetrahexadec-9-enoyl, n-C16:1) + H2O → H+ + 1,2-dihexadec-9-enoyl-sn-glycerol 3-phosphate + Phosphatidylglycerol (dihexadec-9-enoyl, n-C16:1)  (periplasm)

87. Phospholipase A2 (phosphatidate, n-C16:1) (periplasm)
   H2O + 1,2-dihexadec-9-enoyl-sn-glycerol 3-phosphate → 1-hexadec-9-enoyl-sn-glycerol 3-phosphate + H+ + Hexadecenoate (n-C16:1)  (periplasm)

88. Lysophospholipase L1 (2-acylglycerophosphotidate, n-C16:1) (periplasm)
   1-hexadec-9-enoyl-sn-glycerol 3-phosphate + H2O → Glycerol 3-phosphate + H+ + Hexadecenoate (n-C16:1)  (periplasm)
   Genes: WP_083214825.1

89. Cardiolipin synthase (periplasmic, n-C18:0)
   2 Phosphatidylglycerol (dioctadecanoyl, n-C18:0) ⇌ Cardiolipin (tetraoctadecanoyl, n-C18:0) + Glycerol  (periplasm)
   Genes: WP_068802783.1 or WP_068807753.1

90. Cardiolipin hydrolase (periplasm, n-C18:0)
   Cardiolipin (tetraoctadecanoyl, n-C18:0) + H2O → H+ + 1,2-dioctadecanoyl-sn-glycerol 3-phosphate + Phosphatidylglycerol (dioctadecanoyl, n-C18:0)  (periplasm)

91. Phospholipase A2 (phosphatidate, n-C18:0) (periplasm), EC 3.1.1.4
   H2O + 1,2-dioctadecanoyl-sn-glycerol 3-phosphate → 1-octadecanoyl-sn-glycerol 3-phosphate + H+ + Octadecanoate (n-C18:0)  (periplasm)

92. Lysophospholipase L1 (2-acylglycerophosphotidate, n-C18:0) (periplasm), EC 3.1.1.5
   1-octadecanoyl-sn-glycerol 3-phosphate + H2O → Glycerol 3-phosphate + H+ + Octadecanoate (n-C18:0)  (periplasm)
   Genes: WP_083214825.1

93. Cardiolipin synthase (periplasmic, n-C18:1)
   2 Phosphatidylglycerol (dioctadec-11-enoyl, n-C18:1) ⇌ Cardiolipin (tetraoctadec-11-enoyl, n-C18:1) + Glycerol  (periplasm)
   Genes: WP_068802783.1 or WP_068807753.1

94. Cardiolipin hydrolase (periplasm, n-C18:1)
   Cardiolipin (tetraoctadec-11-enoyl, n-C18:1) + H2O → H+ + 1,2-dioctadec-11-enoyl-sn-glycerol 3-phosphate + Phosphatidylglycerol (dioctadec-11-enoyl, n-C18:1)  (periplasm)

95. Phospholipase A2 (phosphatidate, n-C18:1) (periplasm)
   H2O + 1,2-dioctadec-11-enoyl-sn-glycerol 3-phosphate → 1-octadec-11-enoyl-sn-glycerol 3-phosphate + H+ + Octadecenoate (n-C18:1)  (periplasm)

96. Lysophospholipase L1 (2-acylglycerophosphotidate, n-C18:1) (periplasm)
   1-octadec-11-enoyl-sn-glycerol 3-phosphate + H2O → Glycerol 3-phosphate + H+ + Octadecenoate (n-C18:1)  (periplasm)
   Genes: WP_083214825.1

97. Phosphatidylglycerol phosphate phosphatase (periplasm, n-C14:0)
   H2O + Phosphatidylglycerophosphate (ditetradecanoyl, n-C14:0) → Phosphatidylglycerol (ditetradecanoyl, n-C14:0) + Phosphate  (periplasm)
   Genes: WP_068804715.1

98. Phosphatidylglycerol phosphate phosphatase (periplasm, n-C14:1)
   H2O + Phosphatidylglycerophosphate (ditetradec-7-enoyl, n-C14:1) → Phosphatidylglycerol (ditetradec-7-enoyl, n-C14:1) + Phosphate  (periplasm)
   Genes: WP_068804715.1

99. Phosphatidylglycerol phosphate phosphatase (periplasm, n-C16:0), EC 3.1.3.27
   H2O + Phosphatidylglycerophosphate (dihexadecanoyl, n-C16:0) → Phosphatidylglycerol (dihexadecanoyl, n-C16:0) + Phosphate  (periplasm)
   Genes: WP_068804715.1

100. Phosphatidylglycerol phosphate phosphatase (periplasm, n-C16:1), EC 3.1.3.27
   H2O + Phosphatidylglycerophosphate (dihexadec-9-enoyl, n-C16:1) → Phosphatidylglycerol (dihexadec-9-enoyl, n-C16:1) + Phosphate  (periplasm)
   Genes: WP_068804715.1

101. Phosphatidylglycerol phosphate phosphatase (periplasm, n-C18:0), EC 3.1.3.27
   H2O + Phosphatidylglycerophosphate (dioctadecanoyl, n-C18:0) → Phosphatidylglycerol (dioctadecanoyl, n-C18:0) + Phosphate  (periplasm)
   Genes: WP_068804715.1

102. Phosphatidylglycerol phosphate phosphatase (periplasm, n-C18:1), EC 3.1.3.27
   H2O + Phosphatidylglycerophosphate (dioctadec-11-enoyl, n-C18:1) → Phosphatidylglycerol (dioctadec-11-enoyl, n-C18:1) + Phosphate  (periplasm)
   Genes: WP_068804715.1

103. Phospholipase A1 (phosphatidylethanolamine, n-C14:1) (periplasm)
   H2O + Phosphatidylethanolamine (ditetradec-7-enoyl, n-C14:1) → 2-Acyl-sn-glycero-3-phosphoethanolamine (n-C14:1) + H+ + Tetradecenoate (n-C14:1)  (periplasm)

104. Phospholipase A2 (phosphatidylethanolamine, n-C12:0) (periplasm)
   H2O + Phosphatidylethanolamine (didodecanoyl, n-C12:0) → 1-Acyl-sn-glycero-3-phosphoethanolamine (n-C12:0) + Dodecanoate (n-C12:0) + H+  (periplasm)

105. Lysophospholipase L1 (2-acylglycerophosphoethanolamine, n-C12:0) (periplasm)
   1-Acyl-sn-glycero-3-phosphoethanolamine (n-C12:0) + H2O → Dodecanoate (n-C12:0) + Sn-Glycero-3-phosphoethanolamine + H+  (periplasm)
   Genes: WP_083214825.1

106. Phospholipase A2 (phosphatidylethanolamine, n-C14:0) (periplasm)
   H2O + Phosphatidylethanolamine (ditetradecanoyl, n-C14:0) → 1-Acyl-sn-glycero-3-phosphoethanolamine (n-C14:0) + H+ + Tetradecanoate (n-C14:0)  (periplasm)

107. Lysophospholipase L1 (2-acylglycerophosphoethanolamine, n-C14:0) (periplasm)
   1-Acyl-sn-glycero-3-phosphoethanolamine (n-C14:0) + H2O → Sn-Glycero-3-phosphoethanolamine + H+ + Tetradecanoate (n-C14:0)  (periplasm)
   Genes: WP_083214825.1

108. Phospholipase A2 (phosphatidylethanolamine, n-C16:0) (periplasm)
   H2O + Phosphatidylethanolamine (dihexadecanoyl, n-C16:0) → 1-Acyl-sn-glycero-3-phosphoethanolamine (n-C16:0) + H+ + Hexadecanoate (n-C16:0)  (periplasm)

109. Lysophospholipase L1 (2-acylglycerophosphoethanolamine, n-C16:0) (periplasm)
   1-Acyl-sn-glycero-3-phosphoethanolamine (n-C16:0) + H2O → Sn-Glycero-3-phosphoethanolamine + H+ + Hexadecanoate (n-C16:0)  (periplasm)
   Genes: WP_083214825.1

110. Phospholipase A2 (phosphatidylethanolamine, n-C16:1) (periplasm)
   H2O + Phosphatidylethanolamine (dihexadec-9enoyl, n-C16:1) → 1-Acyl-sn-glycero-3-phosphoethanolamine (n-C16:1) + H+ + Hexadecenoate (n-C16:1)  (periplasm)

111. Lysophospholipase L1 (2-acylglycerophosphoethanolamine, n-C16:1) (periplasm)
   1-Acyl-sn-glycero-3-phosphoethanolamine (n-C16:1) + H2O → Sn-Glycero-3-phosphoethanolamine + H+ + Hexadecenoate (n-C16:1)  (periplasm)
   Genes: WP_083214825.1

112. Phospholipase A2 (phosphatidylethanolamine, n-C18:0) (periplasm)
   H2O + Phosphatidylethanolamine (dioctadecanoyl, n-C18:0) → 1-Acyl-sn-glycero-3-phosphoethanolamine (n-C18:0) + H+ + Octadecanoate (n-C18:0)  (periplasm)

113. Lysophospholipase L1 (2-acylglycerophosphoethanolamine, n-C18:0) (periplasm)
   1-Acyl-sn-glycero-3-phosphoethanolamine (n-C18:0) + H2O → Sn-Glycero-3-phosphoethanolamine + H+ + Octadecanoate (n-C18:0)  (periplasm)
   Genes: WP_083214825.1

114. Phospholipase A2 (phosphatidylethanolamine, n-C18:1) (periplasm)
   H2O + Phosphatidylethanolamine (dioctadec-11-enoyl, n-C18:1) → 1-Acyl-sn-glycero-3-phosphoethanolamine (n-C18:1) + H+ + Octadecenoate (n-C18:1)  (periplasm)

115. Lysophospholipase L1 (2-acylglycerophosphoethanolamine, n-C18:1) (periplasm)
   1-Acyl-sn-glycero-3-phosphoethanolamine (n-C18:1) + H2O → Sn-Glycero-3-phosphoethanolamine + H+ + Octadecenoate (n-C18:1)  (periplasm)
   Genes: WP_083214825.1

Subsystem: Glycerophospholipid metabolism